Thiamine metabolism in Lactobacillus helveticus H10
Subsystem of AGORA2 Lactobacillus helveticus H10, a genome-scale metabolic model of Lactobacillus helveticus H10, version 2.01. It holds 11 reactions and 15 genes.
Reactions are grouped by the subsystem they have in other AGORA2 strains.

reaction | equation | compartment | EC | gene rule | PMID
AHMMPS: 4-amino-5-hydroxymethyl-2-methylpyrimidine synthetase | 5-amino-1-(5-phospho-D-ribosyl)imidazole + H2O => 4-Amino-5-hydroxymethyl-2-methylpyrimidine + glycolaldehyde + 0.5 O2 + phosphate | cytoplasm | - | - | -
HMPK1: hydroxymethylpyrimidine kinase (ATP) | 4-Amino-5-hydroxymethyl-2-methylpyrimidine + ATP => 4-Amino-2-methyl-5-phosphomethylpyrimidine + ADP + H+ | cytoplasm | 2.7.1.49 | LBHH_RS10320 | -
PMPK: phosphomethylpyrimidine kinase | 4-Amino-2-methyl-5-phosphomethylpyrimidine + ATP => 2-Methyl-4-amino-5-hydroxymethylpyrimidine diphosphate + ADP | cytoplasm | 2.7.4.7 | 767462.3.2203_18.peg | -
TMPPP: thiamine-phosphate diphosphorylase | 2-Methyl-4-amino-5-hydroxymethylpyrimidine diphosphate + 4-Methyl-5-(2-phosphoethyl)-thiazole + H+ => Diphosphate + Thiamin monophosphate | cytoplasm | 2.5.1.3 | - | -
THMP: Thiamin Phosphatase | H2O + Thiamin monophosphate => phosphate + Thiamin | cytoplasm | 3.1.3.1, 3.1.3.100, 3.1.3.2 | - | -
TMDPK: Thiamin Pyrophosphokinase (Ec 2.7.6.2) | ATP + Thiamin => AMP + H+ + Thiamine diphosphate | cytoplasm | 2.7.6.2 | LBHH_RS04185 | -
TDP: Thiamin Pyrophosphatase | H2O + Thiamine diphosphate => H+ + phosphate + Thiamin monophosphate | cytoplasm | 3.6.1.-, 3.6.1.15 | AADV52_RS10755 | -
TMPK: thiamine-phosphate kinase | ATP + Thiamin monophosphate => ADP + Thiamine diphosphate | cytoplasm | 2.7.4.16 | WP_023060651.1 or LBHH_RS04770 | -
TMN: thiaminase | H2O + Thiamin => 4-Amino-5-hydroxymethyl-2-methylpyrimidine + 4-Methyl-5-(2-hydroxyethyl)-thiazole + H+ | cytoplasm | 3.5.99.2 | LBHH_RS10640 or WP_014564384.1 | -
THII: tRNA uracil 4-sulfurtransferase | Adenylyl-[ThiS protein] + S-sulfanylcysteine-[IscS protein] + NADPH <=> AMP + HS-[IscS protein] + NADP+ + Thiocarboxy-[ThiS protein] | cytoplasm | - | 767462.3.1514_15.peg | -
THZPSN: thiazole phosphate synthesis | ATP + L-cysteine + 1-deoxy-D-xylulose 5-phosphate + L-tyrosine => 4-Hydroxy-benzyl alcohol + 4-Methyl-5-(2-phosphoethyl)-thiazole + L-alanine + AMP + CO2 + H2O + H+ + Diphosphate | cytoplasm | - | unknown genes and (WP_014563819.1 or WP_014563860.1 or LBHH_RS00185 or WP_012211560.1 or LBHH_RS06845 or LBHH_RS00190) and unknown genes | -